Organism: Danaus plexippus plexippus. Proteins placed by automatic annotation (unreviewed entries).

Sub-pathway: AMP from IMP
Step 1 of 2: adenylosuccinate synthase (EC 6.3.4.4). Genes: KGM_202691 (A0A212ETE7)
  IMP + L-aspartate + GTP = N(6)-(1,2-dicarboxyethyl)-AMP + GDP + phosphate + 2 H(+) [RHEA:15753]
Step 2 of 2: adenylosuccinate lyase (EC 4.3.2.2). Genes: KGM_210804 (A0A212EUV7)
  N(6)-(1,2-dicarboxyethyl)-AMP = fumarate + AMP [RHEA:16853]
  (2S)-2-[5-amino-1-(5-phospho-beta-D-ribosyl)imidazole-4-carboxamido]succinate = 5-amino-1-(5-phospho-beta-D-ribosyl)imidazole-4-carboxamide + fumarate [RHEA:23920]

Pathway: AMP biosynthesis via de novo pathway (purine metabolism) in Danaus plexippus plexippus.
